Urea degradation in Coptis chinensis

Class: Nitrogen metabolism. Proteins placed by automatic annotation (unreviewed entries).

Sub-pathway: CO(2) and NH(3) from urea (urease route)
Step 1 of 1: urease (EC 3.5.1.5). Genes: IFM89_017379 (A0A835LRW1)
  urea + 2 H2O + H(+) = hydrogencarbonate + 2 NH4(+) [RHEA:20557]
